Protoporphyrin-IX biosynthesis in Gordonia otitidis NBRC 100426

Class: Porphyrin-containing compound metabolism. Proteins placed by automatic annotation (unreviewed entries).

Sub-pathway: 5-aminolevulinate from L-glutamyl-tRNA(Glu)
Step 1 of 2: glutamyl-tRNA reductase (EC 1.2.1.70). Genes: hemA (GOOTI_046_00040, H5TI23)
  (S)-4-amino-5-oxopentanoate + tRNA(Glu) + NADP(+) = L-glutamyl-tRNA(Glu) + NADPH + H(+) [RHEA:12344]
Step 2 of 2: glutamate-1-semialdehyde 2,1-aminomutase (EC 5.4.3.8). Genes: hemL (GOOTI_046_00250, H5TI44)
  (S)-4-amino-5-oxopentanoate = 5-aminolevulinate [RHEA:14265]

Sub-pathway: coproporphyrinogen-III from 5-aminolevulinate
Step 1 of 4: porphobilinogen synthase (EC 4.2.1.24). Genes: hemB (GOOTI_046_00070, H5TI26)
  2 5-aminolevulinate = porphobilinogen + 2 H2O + H(+) [RHEA:24064]
Step 4 of 4: uroporphyrinogen decarboxylase (EC 4.1.1.37). Genes: hemE (GOOTI_204_00180, H5TRY2)
  uroporphyrinogen III + 4 H(+) = coproporphyrinogen III + 4 CO2 [RHEA:19865]
